Pantothenate and CoA biosynthesis in unclassified Blautia (metagenomic species pangenome msp_0901)
Subsystem of Gut microbiome atlas model msp_0901, a genome-scale metabolic model of unclassified Blautia (metagenomic species pangenome msp_0901). It holds 12 reactions.
The model file names no subsystems; reactions are grouped by the subsystem or pathway that their identifiers have in BiGG, VMH, KEGG or MetaCyc, so a group may be only a fragment of its pathway.

1. 2-Acetolactate pyruvate-lyase (carboxylating), EC 2.2.1.6, 4.1.3.18
   2 Pyruvate + H+ -> CO2 + ALCTT  (cytosol)

2. 2,3-Dihydroxy-3-methylbutanoate:NADP+ oxidoreductase (isomerizing), EC 1.1.1.86
   NADPH + H+ + ALCTT -> NADP + 2,3-Dihydroxy-isovalerate  (cytosol)

3. 2,3-Dihydroxy-3-methylbutanoate hydro-lyase, EC 4.2.1.9
   2,3-Dihydroxy-isovalerate -> H2O + 3-Methyl-2-oxobutanoate  (cytosol)

4. (R)-Pantoate:NADP+ 2-oxidoreductase, EC 1.1.1.169
   NADPH + H+ + 2-Dehydropantoate -> NADP + Pantoate  (cytosol)

5. ATP:pantothenate 4'-phosphotransferase, EC 2.7.1.33, 2.7.1.34
   ATP + Pantetheine -> ADP + Phosphopantetheine  (cytosol)

6. ATP:pantetheine-4'-phosphate adenylyltransferase, EC 2.7.7.3
   ATP + Phosphopantetheine <-> PPi + Dephospho-CoA  (cytosol)

7. ATP:dephospho-CoA 3'-phosphotransferase, EC 2.7.1.24
   ATP + Dephospho-CoA -> ADP + CoA  (cytosol)

8. ATP:pantothenate 4'-phosphotransferase, EC 2.7.1.33
   ATP + N-Pantothenoylcysteine <-> ADP + (R)-4'-Phosphopantothenoyl-L-cysteine  (cytosol)

9. N-[(R)-4'-Phosphopantothenoyl]-L-cysteine carboxy-lyase, EC 4.1.1.36
   H+ + (R)-4'-Phosphopantothenoyl-L-cysteine -> CO2 + Phosphopantetheine  (cytosol)

10. CoA:apo-[acyl-carrier-protein] pantetheinephosphotransferase, EC 2.7.8.7
   CoA + apo-ACP -> Adenosine 3-5-bisphosphate + ACP  (cytosol)

11. ATP:pantothenate 4'-phosphotransferase, EC 2.7.1.33
   ATP + PAN -> ADP + 4-phosphopantothenate  (cytosol)

12. phosphopantothenate-cysteine ligase, EC 6.3.2.5
   CTP + L-Cysteine + 4-phosphopantothenate -> PPi + CMP + (R)-4'-Phosphopantothenoyl-L-cysteine  (cytosol)